Prephenate biosynthesis in Fuerstiella marisgermanici

Class: Metabolic intermediate biosynthesis. Proteins placed by automatic annotation (unreviewed entries).

Sub-pathway: prephenate from chorismate
Step 1 of 1: prephenate dehydratase (EC 4.2.1.51). Genes: pheA (Fuma_02784, A0A1P8WGH7)
  prephenate + H(+) = 3-phenylpyruvate + CO2 + H2O [RHEA:21648]
